Fatty acid elongation - Aspergillus oryzae
KEGG pathway aor00062
Organism: Aspergillus oryzae (Eukaryotes > Fungi > Ascomycetes > Eurotiomycetes)
The steps and any description are KEGG's general ones. This genome's genes are matched to them by orthology.
Class: Metabolism > Lipid metabolism

[Fatty acid elongation in mitochondria (module M00085, partly present)]
1) Acyl-CoA + Acetyl-CoA => 3-Oxoacyl-CoA. Reaction R00391. No gene is listed for this step.
2) 3-Oxoacyl-CoA <=> (3S)-3-Hydroxyacyl-CoA. (3S)-3-Hydroxyacyl-CoA + NAD+ <=> 3-Oxoacyl-CoA + NADH + H+ (R01778, EC 1.1.1.35). Catalysed by 3-hydroxyacyl-CoA dehydrogenase: unnamed protein product (AO090009000113).
3) (3S)-3-Hydroxyacyl-CoA <=> trans-2,3-Dehydroacyl-CoA. (3S)-3-Hydroxyacyl-CoA <=> trans-2,3-Dehydroacyl-CoA + H2O (R02685, EC 4.2.1.17). Catalysed by enoyl-CoA hydratase: unnamed protein product (AO090011000537).
4) trans-2,3-Dehydroacyl-CoA => Acyl-CoA. Acyl-CoA + NADP+ <=> trans-2,3-Dehydroacyl-CoA + NADPH + H+ (R07162, EC 1.3.1.38). Catalysed by mitochondrial enoyl-[acyl-carrier protein] reductase / trans-2-enoyl-CoA reductase: unnamed protein product (AO090124000077).
5) From the substrate of step 1: Butanoyl-CoA + Acetyl-CoA => 3-Oxohexanoyl-CoA. Reaction R01177. No gene is listed for this step.
6) 3-Oxohexanoyl-CoA <=> (S)-Hydroxyhexanoyl-CoA. (S)-Hydroxyhexanoyl-CoA + NAD+ <=> 3-Oxohexanoyl-CoA + NADH + H+ (R04748, EC 1.1.1.35). Catalysed by 3-hydroxyacyl-CoA dehydrogenase: unnamed protein product.
7) (S)-Hydroxyhexanoyl-CoA <=> trans-Hex-2-enoyl-CoA. (S)-Hydroxyhexanoyl-CoA <=> trans-Hex-2-enoyl-CoA + H2O (R04749, EC 4.2.1.17). Catalysed by enoyl-CoA hydratase: unnamed protein product.
8) trans-Hex-2-enoyl-CoA => Hexanoyl-CoA. trans-Hex-2-enoyl-CoA + NADPH + H+ <=> Hexanoyl-CoA + NADP+ (R06985, EC 1.3.1.38). Catalysed by mitochondrial enoyl-[acyl-carrier protein] reductase / trans-2-enoyl-CoA reductase: unnamed protein product.
9) Hexanoyl-CoA + Acetyl-CoA => 3-Oxooctanoyl-CoA. Reaction R04747. No gene is listed for this step.
10) 3-Oxooctanoyl-CoA <=> (S)-3-Hydroxyoctanoyl-CoA. (S)-3-Hydroxyoctanoyl-CoA + NAD+ <=> 3-Oxooctanoyl-CoA + NADH + H+ (R04745, EC 1.1.1.35). Catalysed by 3-hydroxyacyl-CoA dehydrogenase: unnamed protein product.
11) (S)-3-Hydroxyoctanoyl-CoA <=> trans-Oct-2-enoyl-CoA. (S)-3-Hydroxyoctanoyl-CoA <=> trans-Oct-2-enoyl-CoA + H2O (R04746, EC 4.2.1.17). Catalysed by enoyl-CoA hydratase: unnamed protein product.
12) trans-Oct-2-enoyl-CoA => Octanoyl-CoA. Octanoyl-CoA + NADP+ <=> trans-Oct-2-enoyl-CoA + NADPH + H+ (R03776, EC 1.3.1.38). Catalysed by mitochondrial enoyl-[acyl-carrier protein] reductase / trans-2-enoyl-CoA reductase: unnamed protein product.
13) Octanoyl-CoA + Acetyl-CoA => 3-Oxodecanoyl-CoA. Reaction R03778. No gene is listed for this step.
14) 3-Oxodecanoyl-CoA <=> (S)-Hydroxydecanoyl-CoA. (S)-Hydroxydecanoyl-CoA + NAD+ <=> 3-Oxodecanoyl-CoA + NADH + H+ (R04743, EC 1.1.1.35). Catalysed by 3-hydroxyacyl-CoA dehydrogenase: unnamed protein product.
15) (S)-Hydroxydecanoyl-CoA <=> trans-Dec-2-enoyl-CoA. (S)-Hydroxydecanoyl-CoA <=> trans-Dec-2-enoyl-CoA + H2O (R04744, EC 4.2.1.17). Catalysed by enoyl-CoA hydratase: unnamed protein product.
16) trans-Dec-2-enoyl-CoA => Decanoyl-CoA. Decanoyl-CoA + NADP+ <=> trans-Dec-2-enoyl-CoA + NADPH + H+ (R04753, EC 1.3.1.38). Catalysed by mitochondrial enoyl-[acyl-carrier protein] reductase / trans-2-enoyl-CoA reductase: unnamed protein product.
17) Decanoyl-CoA + Acetyl-CoA => 3-Oxododecanoyl-CoA. Reaction R04742. No gene is listed for this step.
18) 3-Oxododecanoyl-CoA <=> (S)-3-Hydroxydodecanoyl-CoA. (S)-3-Hydroxydodecanoyl-CoA + NAD+ <=> 3-Oxododecanoyl-CoA + NADH + H+ (R04741, EC 1.1.1.35). Catalysed by 3-hydroxyacyl-CoA dehydrogenase: unnamed protein product.
19) (S)-3-Hydroxydodecanoyl-CoA <=> 2-trans-Dodecenoyl-CoA. (S)-3-Hydroxydodecanoyl-CoA <=> 2-trans-Dodecenoyl-CoA + H2O (R04170, EC 4.2.1.17). Catalysed by enoyl-CoA hydratase: unnamed protein product.
20) 2-trans-Dodecenoyl-CoA => Lauroyl-CoA. Lauroyl-CoA + NADP+ <=> 2-trans-Dodecenoyl-CoA + NADPH + H+ (R03856, EC 1.3.1.38). Catalysed by mitochondrial enoyl-[acyl-carrier protein] reductase / trans-2-enoyl-CoA reductase: unnamed protein product.
21) Lauroyl-CoA + Acetyl-CoA => 3-Oxotetradecanoyl-CoA. Reaction R03858. No gene is listed for this step.
22) 3-Oxotetradecanoyl-CoA <=> (S)-3-Hydroxytetradecanoyl-CoA. (S)-3-Hydroxytetradecanoyl-CoA + NAD+ <=> 3-Oxotetradecanoyl-CoA + NADH (R04739, EC 1.1.1.35). Catalysed by 3-hydroxyacyl-CoA dehydrogenase: unnamed protein product.
23) (S)-3-Hydroxytetradecanoyl-CoA <=> trans-Tetradec-2-enoyl-CoA. (S)-3-Hydroxytetradecanoyl-CoA <=> trans-Tetradec-2-enoyl-CoA + H2O (R04740, EC 4.2.1.17). Catalysed by enoyl-CoA hydratase: unnamed protein product.
24) trans-Tetradec-2-enoyl-CoA => Tetradecanoyl-CoA. Tetradecanoyl-CoA + NADP+ <=> trans-Tetradec-2-enoyl-CoA + NADPH + H+ (R03989, EC 1.3.1.38). Catalysed by mitochondrial enoyl-[acyl-carrier protein] reductase / trans-2-enoyl-CoA reductase: unnamed protein product.
25) Tetradecanoyl-CoA + Acetyl-CoA => 3-Oxopalmitoyl-CoA. Reaction R03991. No gene is listed for this step.
26) 3-Oxopalmitoyl-CoA <=> (S)-3-Hydroxyhexadecanoyl-CoA. (S)-3-Hydroxyhexadecanoyl-CoA + NAD+ <=> 3-Oxopalmitoyl-CoA + NADH + H+ (R04737, EC 1.1.1.35). Catalysed by 3-hydroxyacyl-CoA dehydrogenase: unnamed protein product.
27) (S)-3-Hydroxyhexadecanoyl-CoA <=> trans-Hexadec-2-enoyl-CoA. (S)-3-Hydroxyhexadecanoyl-CoA <=> trans-Hexadec-2-enoyl-CoA + H2O (R04738, EC 4.2.1.17). Catalysed by enoyl-CoA hydratase: unnamed protein product.
28) trans-Hexadec-2-enoyl-CoA => Palmitoyl-CoA. Palmitoyl-CoA + NADP+ <=> trans-Hexadec-2-enoyl-CoA + NADPH + H+ (R01278, EC 1.3.1.38). Catalysed by mitochondrial enoyl-[acyl-carrier protein] reductase / trans-2-enoyl-CoA reductase: unnamed protein product.

[Further reactions]
- Palmitoyl-CoA => Hexadecanoic acid. Palmitoyl-CoA + H2O <=> CoA + Hexadecanoic acid (R01274, EC 3.1.2.22). Catalysed by palmitoyl-protein thioesterase: unnamed protein product (AO090012000721).
- Malonyl-CoA + Very-long-chain acyl-CoA => Very-long-chain 3-oxoacyl-CoA. Very-long-chain acyl-CoA + Malonyl-CoA <=> Very-long-chain 3-oxoacyl-CoA + CO2 + CoA (R10825, EC 2.3.1.199). Catalysed by fatty acid elongase 3: unnamed protein product (AO090003000572), unnamed protein product (AO090102000393).
- Very-long-chain 3-oxoacyl-CoA => Very-long-chain (3R)-3-hydroxyacyl-CoA. Very-long-chain (3R)-3-hydroxyacyl-CoA + NADP+ <=> Very-long-chain 3-oxoacyl-CoA + NADPH + H+ (R10826, EC 1.1.1.330). Catalysed by 17beta-estradiol 17-dehydrogenase / very-long-chain 3-oxoacyl-CoA reductase: unnamed protein product (AO090026000492).
- Very-long-chain (3R)-3-hydroxyacyl-CoA => Very-long-chain trans-2,3-dehydroacyl-CoA. Very-long-chain (3R)-3-hydroxyacyl-CoA <=> Very-long-chain trans-2,3-dehydroacyl-CoA + H2O (R10827, EC 4.2.1.134). Catalysed by very-long-chain (3R)-3-hydroxyacyl-CoA dehydratase: unnamed protein product (AO090003001195), unnamed protein product (AO090005001257).
- Very-long-chain trans-2,3-dehydroacyl-CoA => Long-chain acyl-CoA. Very-long-chain acyl-CoA + NADP+ <=> Very-long-chain trans-2,3-dehydroacyl-CoA + NADPH + H+ (R10828, EC 1.3.1.93). Catalysed by very-long-chain enoyl-CoA reductase: unnamed protein product (AO090003001139), unnamed protein product (AO090038000096).

[Modules complete in this genome]
- Fatty acid elongation in endoplasmic reticulum (M00415)
